Organism: Planktothrix serta PCC 8927. Proteins placed by automatic annotation (unreviewed entries).

Sub-pathway: (S)-allantoin from urate
Step 3 of 3: 2-oxo-4-hydroxy-4-carboxy-5-ureidoimidazoline decarboxylase (EC 4.1.1.97). Genes: PL8927_760199 (A0A7Z9BX14)
  5-hydroxy-2-oxo-4-ureido-2,5-dihydro-1H-imidazole-5-carboxylate + H(+) = (S)-allantoin + CO2 [RHEA:26301]

Pathway: urate degradation (purine metabolism) in Planktothrix serta PCC 8927.
